Pathway: Nitrogen metabolism - Claveliimonas bilis
KEGG pathway cbil00910
Organism: Claveliimonas bilis (Prokaryotes > Bacteria > Clostridia > Claveliimonas)
Projected from a reference pathway through KEGG orthologs, so not all of it need apply to this organism.
Class: Metabolism > Energy metabolism

[Reactions]
- Carbamoyl phosphate => Carbamate. ATP + Carbamate <=> ADP + Carbamoyl phosphate (R01395, EC 2.7.2.2). Catalysed by carbamate kinase: arcC (EUBC25_07710).
- Ammonia => L-Glutamine. ATP + L-Glutamate + Ammonia <=> ADP + Orthophosphate + L-Glutamine (R00253, EC 6.3.1.2). Catalysed by glutamine synthetase: EUBC25_17000, glnA (EUBC25_26350), EUBC25_26360.
- L-Glutamine => L-Glutamate. 2 L-Glutamate + 2 Oxidized ferredoxin <=> L-Glutamine + 2-Oxoglutarate + 2 Reduced ferredoxin + 2 H+ (R00021, EC 1.4.7.1). Catalysed by glutamate synthase (ferredoxin): EUBC25_26330.
- L-Glutamate <=> Ammonia. L-Glutamate + NADP+ + H2O <=> 2-Oxoglutarate + Ammonia + NADPH + H+ (R00248, EC 1.4.1.13, 1.4.1.4). Catalysed by glutamate dehydrogenase (NADP+): gdhA (EUBC25_02490); glutamate synthase (NADPH) small chain: aspB (EUBC25_00220), gltD (EUBC25_26320).
- L-Glutamine => L-Glutamate. 2 L-Glutamate + NADP+ <=> L-Glutamine + 2-Oxoglutarate + NADPH + H+ (R00114, EC 1.4.1.13). Catalysed by glutamate synthase (NADPH) small chain: aspB, gltD.
- 2-Nitropropane => Nitrite. Ethylnitronate + Oxygen + Reduced FMN <=> Acetaldehyde + Nitrite + FMN + H2O (R00025, EC 1.13.12.16). Catalysed by nitronate monooxygenase: EUBC25_17610.
